A KEGG organism pathway
Organism: Persicimonas caeni (Prokaryotes > Bacteria > Deltaproteobacteria > Persicimonas)
Genes are placed on KEGG's reference pathway by orthology. The organism may not use every step.

## Reactions
N-Acylsphingosine => Sphingosine. N-Acylsphingosine + H2O <=> Fatty acid + Sphingosine (R01494, EC 3.5.1.23). Catalysed by neutral ceramidase: FRD00_12185.
N-Acylsphingosine => Glucosylceramide. UDP-glucose + N-Acylsphingosine <=> UDP + Glucosylceramide (R01497, EC 2.4.1.80). Catalysed by ceramide glucosyltransferase: FRD00_09185.
Sphingosine 1-phosphate => Ethanolamine phosphate. Sphingosine 1-phosphate <=> Ethanolamine phosphate + Hexadecenal (R06516, EC 4.1.2.27). Catalysed by sphinganine-1-phosphate aldolase: FRD00_07615.
Dihydroceramide => Sphinganine. Dihydroceramide + H2O <=> Fatty acid + Sphinganine (R06518, EC 3.5.1.23). Catalysed by neutral ceramidase: FRD00_12185.
Sphinganine 1-phosphate => Ethanolamine phosphate. Sphinganine 1-phosphate <=> Ethanolamine phosphate + Hexadecanal (R02464, EC 4.1.2.27). Catalysed by sphinganine-1-phosphate aldolase: FRD00_07615.
Phytoceramide => Phytosphingosine. Phytoceramide + H2O <=> Fatty acid + Phytosphingosine (R06528, EC 3.5.1.23). Catalysed by neutral ceramidase: FRD00_12185.
Sulfatide => Galactosylceramide. Sulfatide + H2O <=> Galactosylceramide + Sulfate (R04856, EC 3.1.6.1). Catalysed by arylsulfatase: FRD00_07775, FRD00_27270.

This pathway is Sphingolipid metabolism - Persicimonas caeni.
KEGG pathway pcay00600
Class: Metabolism > Lipid metabolism
